MapMan bin: Clade-specific metabolism > Brassicaceae > glucosinolate degradation
Species: Zea mays
Database: MapMan bin assignment (PLAZA 5.0)
Identifier: 30.1.2
Parent bin: Clade-specific metabolism > Brassicaceae
Child terms with annotated genes: Clade-specific metabolism > Brassicaceae > glucosinolate degradation > nitrilase (2)

Clade-specific metabolism > Brassicaceae > glucosinolate degradation > nitrilase (2):
LOC542573 LOC542093
